L-lysine degradation via saccharopine pathway in Channa argus

Class: Amino-acid degradation. Proteins placed by automatic annotation (unreviewed entries).

Sub-pathway: glutaryl-CoA from L-lysine
Step 1 of 6: saccharopine dehydrogenase (NAD(+), L-glutamate-forming) (EC 1.5.1.9); saccharopine dehydrogenase (NADP(+), L-lysine-forming) (EC 1.5.1.8). Genes: EXN66_Car021812 (A0A6G1QTV1)
  L-saccharopine + NAD(+) + H2O = (S)-2-amino-6-oxohexanoate + L-glutamate + NADH + H(+) [RHEA:24520]
  L-saccharopine + NADP(+) + H2O = L-lysine + 2-oxoglutarate + NADPH + H(+) [RHEA:19373]

Not placed at a step:
Other members. Genes: EXN66_Car016976 (A0A6G1QGB9)
